MapMan bin: Carbohydrate metabolism > oxidative pentose phosphate pathway > oxidative phase > glucose-6-phosphate dehydrogenase
Species: Salvia bowleyana
Database: MapMan bin assignment (PLAZA 5.0)
Identifier: 3.9.1.1
Parent bin: Carbohydrate metabolism > oxidative pentose phosphate pathway > oxidative phase

Genes assigned to this bin (6):
- SalBow2G2263
- SalBow1G2763
- SalBow7G2410
- SalBow1G0357
- SalBow2G2126
- SalBow8G2155
